AGORA2 Anaerococcus tetradius ATCC 35098: Pyrimidine catabolism
Organism: Anaerococcus tetradius ATCC 35098
8 reactions and 7 genes.

1. Cytosine Deaminase, EC 3.5.4.1
   cytosine + H2O + H+ → Ammonium + uracil  (cytosol)
   Genes: HMPREF0077_RS00090
   Rhea 20608; KEGG R00974; MetaNetX MNXR96927

2. Pyrimidine-Nucleoside Phosphorylase (Uracil), EC 2.4.2.2, 2.4.2.3
   phosphate + Uridine ⇌ alpha-D-Ribose 1-phosphate + uracil  (cytosol)
   Genes: HMPREF0077_RS02505 or HMPREF0077_RS00070
   Rhea 24391; KEGG R01876; MetaNetX MNXR103377

3. pyrimidine nucleoside phosphorylase cytosine, EC 2.4.2.2
   cytosine + alpha-D-Ribose 1-phosphate ⇌ Cytidine + phosphate  (cytosol)
   Genes: HMPREF0077_RS02505
   MetaNetX MNXR4547

4. Cytidine Deaminase, EC 3.5.4.5
   Cytidine + H2O + H+ → Ammonium + Uridine  (cytosol)
   Genes: HMPREF0077_RS07965
   Rhea 16072; KEGG R01878; MetaNetX MNXR97039

5. DCMP Deaminase, EC 3.5.4.12
   dCMP + H2O + H+ ⇌ dUMP + Ammonium  (cytosol)
   Genes: HMPREF0077_RS06135
   Rhea 22927; KEGG R01663; MetaNetX MNXR97185

6. Deoxycytidine Deaminase, EC 3.5.4.5
   Deoxycytidine + H2O + H+ → Deoxyuridine + Ammonium  (cytosol)
   Genes: HMPREF0077_RS07965
   Rhea 13436; KEGG R02485; MetaNetX MNXR97207

7. DUTP Diphosphatase, EC 3.6.1.-, 3.6.1.23, 3.6.1.9
   dUTP + H2O → dUMP + H+ + Diphosphate  (cytosol)
   Genes: HMPREF0077_RS00990 or HMPREF0077_RS05960
   Rhea 10251; KEGG R02100; MetaNetX MNXR97822

8. 5-Methylcytosine aminohydrolase, EC 3.5.4.1
   5-Methylcytosine + H2O + H+ → Ammonium + Thymine  (cytosol)
   Genes: HMPREF0077_RS00090
   MetaNetX MNXR83288

Genes: HMPREF0077_RS00090, HMPREF0077_RS07965, HMPREF0077_RS06135, HMPREF0077_RS00990, HMPREF0077_RS05960, HMPREF0077_RS02505, HMPREF0077_RS00070